Slc1a6
Organism: Mus musculus (translated from human by orthology)
Identifier: O35544
Protein name: Excitatory amino acid transporter 4

Regulation collected from pathway and interaction resources:
Cav1 (Caveolin-1) inhibits Slc1a6 [SIGNOR; PMID 26690923]
Rora (Nuclear receptor ROR-alpha) induces transcription of Slc1a6 [SIGNOR; PMID 19381306]
Binding partners, no direction known: Arih2 [HPRD, SPIKE; PMID 16169070]